N(7)-methylguanine-tRNA biosynthesis in Rhizobium rosettiformans

Class: tRNA modification. Proteins placed by automatic annotation (unreviewed entries).

Member: tRNA (guanine(46)-N(7))-methyltransferase (EC 2.1.1.33). Genes: trmB (HNR26_002281, A0A7W8HQ43)
  guanosine(46) in tRNA + S-adenosyl-L-methionine = N(7)-methylguanosine(46) in tRNA + S-adenosyl-L-homocysteine [RHEA:42708]
